Organism: Beta vulgaris subsp. vulgaris
Source: MapMan bin assignment (MapMan store resource 534)

Genes assigned to this bin (1):
- bv1_004790_geew

MapMan bin: Coenzyme metabolism > FMN/FAD biosynthesis > pyrimidine deaminase (PyrD)
Identifier: 7.10.4
Parent bin: Coenzyme metabolism > FMN/FAD biosynthesis
